A KEGG organism pathway
Organism: Ruminococcus lactaris (Prokaryotes > Bacteria > Clostridia > Mediterraneibacter)
The steps and any description are KEGG's general ones. This genome's genes are matched to them by orthology.

Reactions
  Phenylacetic acid => Phenylacetyl-CoA. ATP + Phenylacetic acid + CoA <=> AMP + Diphosphate + Phenylacetyl-CoA (R02539, EC 6.2.1.30). Catalysed by phenylacetate-CoA ligase: NQ541_04410, NQ541_04430.
  Phenylacetyl-CoA => Phenylacetic acid. Phenylacetyl-CoA + H2O <=> Phenylacetic acid + CoA (R09840, EC 3.1.2.-). Catalysed by acyl-CoA thioesterase: NQ541_08310.
  Phenylpyruvate <=> L-Phenylalanine. L-Phenylalanine + 2-Oxoglutarate <=> Phenylpyruvate + L-Glutamate (R00694, EC 2.6.1.1, 2.6.1.9). Catalysed by histidinol-phosphate aminotransferase: hisC (NQ541_04370); aspartate aminotransferase: NQ541_04365.

Name of this pathway: Phenylalanine metabolism - Ruminococcus lactaris
KEGG pathway rlr00360
Class: Metabolism > Amino acid metabolism
